Nitrogen metabolism in Streptomyces uncialis DCA2648
Subsystem of EMBL GEMs Streptomyces uncialis DCA2648, a genome-scale metabolic model of Streptomyces uncialis DCA2648. It holds 12 reactions and 9 genes.
The model file names no subsystems; reactions are grouped by the subsystem or pathway that their identifiers have in BiGG, VMH, KEGG or MetaCyc, so a group may be only a fragment of its pathway.

- Agmatine + H2O -> H+ + Ammonium + N-Carbamoylputrescine in the cytosol. Agmatine deaminase (EC 3.5.3.12), encoded by WP_073786609.1.
- 2 H+ + 2 H2O + N-Carbamoylputrescine -> Bicarbonate + Ammonium + Putrescine in the cytosol. N-carbamoylputrescine amidohydrolase, encoded by OG711_RS07370.
- Cyanate + 3 H+ + Bicarbonate -> 2 CO2 + Ammonium in the cytosol. Cyanate aminohydrolase (EC 4.2.1.104), encoded by cynS.
- Allantoin + H2O -> Allantoate + H+ in the cytosol. Allantoinase (EC 3.5.2.5), encoded by WP_073786524.1 or WP_073790114.1.
- 2-Oxoglutarate + L-Glutamine + 2 H+ + 2 Reduced ferredoxin -> 2 L-Glutamate + 2 Oxidized ferredoxin in the cytosol. L-glutamate ferredoxin oxidoreductase (EC 1.4.7.1), encoded by WP_073792510.1.
- CO2 + 5,10-Methylenetetrahydrofolate + NADH + Ammonium -> Glycine + NAD+ + 5,6,7,8-Tetrahydrofolate in the cytosol. GLYCL 2 (EC 2.1.2.10), encoded by gcvT.
- CO2 + H2O <-> Carbonic acid in the cytosol. Carboxylic acid dissociation, encoded by OG711_RS09515.
- Ubiquinol-8 [cytosol] + Nitrate [periplasm] -> Ubiquinone-8 [cytosol] + H2O [periplasm] + Nitrite [periplasm]. Nitrate reductase (Ubiquinol-8), no gene assigned.
- 3 Ubiquinol-8 [cytosol] + 2 H+ [periplasm] + Nitrite [periplasm] -> 3 Ubiquinone-8 [cytosol] + 2 H2O [periplasm] + Ammonium [periplasm]. Nitrite Reductase (Ubiquinole-8, periplasm), no gene assigned.
- NADH + 2 Nitric oxide + 2 O2 -> H+ + NAD+ + 2 Nitrate in the cytosol. Nitric oxide dioxygenase (EC 1.14.12.17), encoded by WP_079184602.1.
- NADPH + 2 Nitric oxide + 2 O2 -> H+ + NADP+ + 2 Nitrate in the cytosol. Nitric oxide dioxygenase (EC 1.14.12.17), encoded by WP_079184602.1.
- 2 H+ + H2O + (-)-Ureidoglycolate -> CO2 + Glyoxylate + 2 Ammonium in the cytosol. Ureidoglycolate hydrolase (EC 3.5.3.19), no gene assigned.